Organism: Trifolium pratense
Source: MapMan bin assignment (PLAZA 5.0)

Protein (19):
TPR.G10432, TPR.G11808, TPR.G14698, TPR.G15072, TPR.G16488, TPR.G19969, TPR.G24542, TPR.G25876, TPR.G26469, TPR.G26493, TPR.G27151, TPR.G33615, TPR.G34220, TPR.G35076, TPR.G35658, TPR.G35712, TPR.G6502, TPR.G6599, TPR.G7915

MapMan bin: Vesicle trafficking > post-Golgi trafficking > vesicle tethering > RAB-GTPase activation
Identifier: 22.3.4.2
Parent bin: Vesicle trafficking > post-Golgi trafficking > vesicle tethering
Child terms with annotated genes: Vesicle trafficking > post-Golgi trafficking > vesicle tethering > RAB-GTPase activation > RAB-GTPase-activating protein (RAB-GAP) (19)
